Organism: Sphingobium subterraneum. Proteins placed by automatic annotation (unreviewed entries).

Member: glycerol-3-phosphate dehydrogenase [NAD(P)(+)] (EC 1.1.1.94); glycerol-3-phosphate dehydrogenase (NAD(+)) (EC 1.1.1.8). Genes: gpsA (FHS92_001846, A0A841IZU7)
  sn-glycerol 3-phosphate + NAD(+) = dihydroxyacetone phosphate + NADH + H(+) [RHEA:11092]
  sn-glycerol 3-phosphate + NADP(+) = dihydroxyacetone phosphate + NADPH + H(+) [RHEA:11096]

Pathway: glycerophospholipid metabolism (membrane lipid metabolism) in Sphingobium subterraneum.
